Steroid degradation - Ottowia testudinis
KEGG pathway otd00984
Organism: Ottowia testudinis (Prokaryotes > Bacteria > Betaproteobacteria > Ottowia)
The steps and any description are KEGG's general ones. This genome's genes are matched to them by orthology.
Class: Metabolism > Xenobiotics biodegradation and metabolism

Reactions
* (2E)-3-[(3aS,4S,5R,7aS)-5-Hydroxy-7a-methyl-1-oxooctahydro-1H-inden-4-yl]prop-2-enoyl-CoA => 3-[(3aS,4S,5R,7aS)-5-Hydroxy-7a-methyl-1-oxooctahydro-1H-inden-4-yl]-3-hydroxypropanoyl-CoA. (2E)-3-[(3aS,4S,5R,7aS)-5-Hydroxy-7a-methyl-1-oxooctahydro-1H-inden-4-yl]prop-2-enoyl-CoA + H2O <=> 3-[(3aS,4S,5R,7aS)-5-Hydroxy-7a-methyl-1-oxooctahydro-1H-inden-4-yl]-3-hydroxypropanoyl-CoA (R13477, EC 4.2.1.-). Catalysed by enoyl-CoA hydratase: J1M35_16305.
* 3-[(3aS,4S,5R,7aS)-5-Hydroxy-7a-methyl-1-oxooctahydro-1H-inden-4-yl]-3-oxopropanoyl-CoA => Acetyl-CoA + (3aS,4S,5R,7aS)-5-Hydroxy-7a-methyl-1-oxooctahydro-1H-indene-4-carboxyl-CoA. 3-[(3aS,4S,5R,7aS)-5-Hydroxy-7a-methyl-1-oxooctahydro-1H-inden-4-yl]-3-oxopropanoyl-CoA + CoA <=> (3aS,4S,5R,7aS)-5-Hydroxy-7a-methyl-1-oxooctahydro-1H-indene-4-carboxyl-CoA + Acetyl-CoA (R13479, EC 2.3.1.16). Catalysed by acetyl-CoA acyltransferase: J1M35_09765, J1M35_18645.
* 9-Carboxy-6-methyl-3,7-dioxononanoyl-CoA => Acetyl-CoA + 7-Carboxy-4-methyl-5-oxoheptanoyl-CoA. 9-Carboxy-6-methyl-3,7-dioxononanoyl-CoA + CoA <=> 7-Carboxy-4-methyl-5-oxoheptanoyl-CoA + Acetyl-CoA (R13483, EC 2.3.1.16). Catalysed by acetyl-CoA acyltransferase: J1M35_09765, J1M35_18645.
* 2-Hydroxy-cis-hex-2,4-dienoate => 4-Hydroxy-2-oxohexanoic acid. 2-Hydroxy-cis-hex-2,4-dienoate + H2O <=> 4-Hydroxy-2-oxohexanoic acid (R05864, EC 4.2.1.132). Catalysed by 2-oxopent-4-enoate/cis-2-oxohex-4-enoate hydratase: dmpE (J1M35_00055).
* 4-Hydroxy-2-oxohexanoic acid => Pyruvate + Propanal. Propanal + Pyruvate <=> 4-Hydroxy-2-oxohexanoic acid (R05298, EC 4.1.3.43). Catalysed by 4-hydroxy-2-oxovalerate/4-hydroxy-2-oxohexanoate aldolase: dmpG (J1M35_00045).
* Propanal <=> Propanoyl-CoA. Propanal + NAD+ + CoA <=> Propanoyl-CoA + NADH + H+ (R09097, EC 1.2.1.87). Catalysed by acetaldehyde/propanal dehydrogenase: J1M35_00050.
* 3,24-Dioxocholest-4-en-26-oyl-CoA => Propanoyl-CoA + 3-Oxochol-4-en-24-oyl-CoA. 3,24-Dioxocholest-4-en-26-oyl-CoA + CoA <=> 3-Oxochol-4-en-24-oyl-CoA + Propanoyl-CoA (R13467, EC 2.3.1.16). Catalysed by acetyl-CoA acyltransferase: J1M35_09765, J1M35_18645.
* 3,22-Dioxochol-4-en-24-oyl-CoA => Acetyl-CoA + 3-Oxopregnene-20-carboxyl-CoA. 3,22-Dioxochol-4-en-24-oyl-CoA + CoA <=> 3-Oxopregnene-20-carboxyl-CoA + Acetyl-CoA (R13471, EC 2.3.1.16). Catalysed by acetyl-CoA acyltransferase: J1M35_09765, J1M35_18645.
